One subsystem of EMBL GEMs Clostridium gasigenes DSM 12272, a genome-scale metabolic model of Clostridium gasigenes DSM 12272: 104 reactions and 42 genes.
The model file names no subsystems; reactions are grouped by the subsystem or pathway that their identifiers have in BiGG, VMH, KEGG or MetaCyc, so a group may be only a fragment of its pathway.

1. 3-oxoacyl-[acyl-carrier-protein] reductase (n-C4:0), EC 1.1.1.100
   Acetoacetyl-ACP + H+ + NADPH <-> (3R)-3-Hydroxyacyl-[acyl-carrier protein] + NADP+  (cytosol)
   Genes: WP_089968096.1 or fabG

2. 3-hydroxyacyl-[acyl-carrier-protein] dehydratase (n-C4:0), EC 4.2.1.58
   (3R)-3-Hydroxyacyl-[acyl-carrier protein] -> But-2-enoyl-[acyl-carrier protein] + H2O  (cytosol)
   Genes: fabZ

3. Enoyl-[acyl-carrier-protein] reductase (NADH) (n-C4:0), EC 2.3.1.-
   But-2-enoyl-[acyl-carrier protein] + H+ + NADH -> Butyryl-ACP (n-C4:0ACP) + NAD+  (cytosol)
   Genes: fabK

4. 3-oxoacyl-[acyl-carrier-protein] synthase (n-C6:0), EC 2.3.1.86
   Butyryl-ACP (n-C4:0ACP) + H+ + Malonyl-[acyl-carrier protein] -> 3-Oxohexanoyl-[acyl-carrier protein] + Acyl carrier protein + CO2  (cytosol)
   Genes: WP_089968094.1

5. 3-oxoacyl-[acyl-carrier-protein] reductase (n-C6:0), EC 2.3.1.86
   3-Oxohexanoyl-[acyl-carrier protein] + H+ + NADPH <-> (R)-3-Hydroxyhexanoyl-[acyl-carrier protein] + NADP+  (cytosol)
   Genes: WP_089968096.1 or fabG

6. 3-hydroxyacyl-[acyl-carrier-protein] dehydratase (n-C6:0), EC 4.2.1.59
   (R)-3-Hydroxyhexanoyl-[acyl-carrier protein] -> H2O + Trans-Hex-2-enoyl-[acyl-carrier protein]  (cytosol)
   Genes: fabZ

7. Enoyl-[acyl-carrier-protein] reductase (NADH) (n-C6:0), EC 2.3.1.-
   H+ + NADH + Trans-Hex-2-enoyl-[acyl-carrier protein] -> Hexanoyl-ACP (n-C6:0ACP) + NAD+  (cytosol)
   Genes: fabK

8. 3-oxoacyl-[acyl-carrier-protein] synthase (n-C8:0), EC 2.3.1.86
   H+ + Hexanoyl-ACP (n-C6:0ACP) + Malonyl-[acyl-carrier protein] -> 3-Oxooctanoyl-[acyl-carrier protein] + Acyl carrier protein + CO2  (cytosol)
   Genes: WP_089968094.1

9. 3-oxoacyl-[acyl-carrier-protein] reductase (n-C8:0), EC 2.3.1.86
   3-Oxooctanoyl-[acyl-carrier protein] + H+ + NADPH <-> (R)-3-Hydroxyoctanoyl-[acyl-carrier protein] + NADP+  (cytosol)
   Genes: WP_089968096.1 or fabG

10. 3-hydroxyacyl-[acyl-carrier-protein] dehydratase (n-C8:0), EC 4.2.1.59
   (R)-3-Hydroxyoctanoyl-[acyl-carrier protein] -> H2O + Trans-Oct-2-enoyl-[acyl-carrier protein]  (cytosol)
   Genes: fabZ

11. Enoyl-[acyl-carrier-protein] reductase (NADH) (n-C8:0), EC 2.3.1.-
   H+ + NADH + Trans-Oct-2-enoyl-[acyl-carrier protein] -> NAD+ + Octanoyl-ACP (n-C8:0ACP)  (cytosol)
   Genes: fabK

12. 3-oxoacyl-[acyl-carrier-protein] synthase (n-C10:0), EC 2.3.1.86
   H+ + Malonyl-[acyl-carrier protein] + Octanoyl-ACP (n-C8:0ACP) -> 3-Oxodecanoyl-[acyl-carrier protein] + Acyl carrier protein + CO2  (cytosol)
   Genes: WP_089968094.1

13. 3-oxoacyl-[acyl-carrier-protein] reductase (n-C10:0), EC 2.3.1.86
   3-Oxodecanoyl-[acyl-carrier protein] + H+ + NADPH <-> (R)-3-Hydroxydecanoyl-[acyl-carrier protein] + NADP+  (cytosol)
   Genes: WP_089968096.1 or fabG

14. 3-hydroxyacyl-[acyl-carrier-protein] dehydratase (n-C10:0), EC 4.2.1.59
   (R)-3-Hydroxydecanoyl-[acyl-carrier protein] -> H2O + Trans-Dec-2-enoyl-[acyl-carrier protein]  (cytosol)
   Genes: fabZ

15. Enoyl-[acyl-carrier-protein] reductase (NADH) (n-C10:0), EC 2.3.1.-
   H+ + NADH + Trans-Dec-2-enoyl-[acyl-carrier protein] -> Decanoyl-ACP (n-C10:0ACP) + NAD+  (cytosol)
   Genes: fabK

16. 3-oxoacyl-[acyl-carrier-protein] synthase (n-C12:0), EC 2.3.1.86
   Decanoyl-ACP (n-C10:0ACP) + H+ + Malonyl-[acyl-carrier protein] -> 3-Oxododecanoyl-[acyl-carrier protein] + Acyl carrier protein + CO2  (cytosol)
   Genes: WP_089968094.1

17. 3-oxoacyl-[acyl-carrier-protein] reductase (n-C12:0), EC 2.3.1.86
   3-Oxododecanoyl-[acyl-carrier protein] + H+ + NADPH <-> (R)-3-Hydroxydodecanoyl-[acyl-carrier protein] + NADP+  (cytosol)
   Genes: WP_089968096.1 or fabG

18. 3-hydroxyacyl-[acyl-carrier-protein] dehydratase (n-C12:0), EC 4.2.1.59
   (R)-3-Hydroxydodecanoyl-[acyl-carrier protein] -> H2O + Trans-Dodec-2-enoyl-[acyl-carrier protein]  (cytosol)
   Genes: fabZ

19. Enoyl-[acyl-carrier-protein] reductase (NADH) (n-C12:0), EC 2.3.1.-
   H+ + NADH + Trans-Dodec-2-enoyl-[acyl-carrier protein] -> Dodecanoyl-ACP (n-C12:0ACP) + NAD+  (cytosol)
   Genes: fabK

20. 3-oxoacyl-[acyl-carrier-protein] synthase (n-C14:0), EC 2.3.1.86
   Dodecanoyl-ACP (n-C12:0ACP) + H+ + Malonyl-[acyl-carrier protein] -> 3-Oxotetradecanoyl-[acyl-carrier protein] + Acyl carrier protein + CO2  (cytosol)
   Genes: WP_089968094.1

21. 3-oxoacyl-[acyl-carrier-protein] reductase (n-C14:0), EC 2.3.1.86
   3-Oxotetradecanoyl-[acyl-carrier protein] + H+ + NADPH <-> (R)-3-Hydroxytetradecanoyl-[acyl-carrier protein] + NADP+  (cytosol)
   Genes: WP_089968096.1 or fabG

22. 3-hydroxyacyl-[acyl-carrier-protein] dehydratase (n-C14:0), EC 4.2.1.59
   (R)-3-Hydroxytetradecanoyl-[acyl-carrier protein] -> H2O + Trans-Tetradec-2-enoyl-[acyl-carrier protein]  (cytosol)
   Genes: fabZ

23. Enoyl-[acyl-carrier-protein] reductase (NADH) (n-C14:0), EC 2.3.1.-
   H+ + NADH + Trans-Tetradec-2-enoyl-[acyl-carrier protein] -> Myristoyl-ACP (n-C14:0ACP) + NAD+  (cytosol)
   Genes: fabK

24. 3-oxoacyl-[acyl-carrier-protein] synthase (n-C16:0), EC 2.3.1.86
   H+ + Malonyl-[acyl-carrier protein] + Myristoyl-ACP (n-C14:0ACP) -> 3-Oxohexadecanoyl-[acyl-carrier protein] + Acyl carrier protein + CO2  (cytosol)
   Genes: WP_089968094.1

25. 3-oxoacyl-[acyl-carrier-protein] reductase (n-C16:0), EC 2.3.1.86
   3-Oxohexadecanoyl-[acyl-carrier protein] + H+ + NADPH <-> R-3-hydroxypalmitoyl-[acyl-carrier protein] + NADP+  (cytosol)
   Genes: WP_089968096.1 or fabG

26. 3-hydroxyacyl-[acyl-carrier-protein] dehydratase (n-C16:0), EC 4.2.1.59
   R-3-hydroxypalmitoyl-[acyl-carrier protein] -> H2O + Trans-Hexadec-2-enoyl-[acyl-carrier protein]  (cytosol)
   Genes: fabZ

27. Enoyl-[acyl-carrier-protein] reductase (NADH) (n-C16:0), EC 1.3.1.9
   H+ + NADH + Trans-Hexadec-2-enoyl-[acyl-carrier protein] -> NAD+ + Palmitoyl-ACP (n-C16:0ACP)  (cytosol)
   Genes: fabK

28. 3-oxoacyl-[acyl-carrier-protein] synthase (n-C18:0), EC 2.3.1.41
   H+ + Malonyl-[acyl-carrier protein] + Palmitoyl-ACP (n-C16:0ACP) -> 3-Oxooctadecanoyl-[acyl-carrier protein] + Acyl carrier protein + CO2  (cytosol)
   Genes: WP_089968094.1

29. 3-oxoacyl-[acyl-carrier-protein] reductase (n-C18:0), EC 1.1.1.100
   3-Oxooctadecanoyl-[acyl-carrier protein] + H+ + NADPH <-> (R)-3-Hydroxyoctadecanoyl-[acyl-carrier protein] + NADP+  (cytosol)
   Genes: WP_089968096.1 or fabG

30. 3-hydroxyacyl-[acyl-carrier-protein] dehydratase (n-C18:0), EC 4.2.1.61
   (R)-3-Hydroxyoctadecanoyl-[acyl-carrier protein] -> H2O + Trans-octadec-2-enoyl-[acyl-carrier protein]  (cytosol)
   Genes: fabZ

31. Enoyl-[acyl-carrier-protein] reductase (NADH) (n-C18:0), EC 1.3.1.9
   H+ + NADH + Trans-octadec-2-enoyl-[acyl-carrier protein] -> NAD+ + Octadecanoyl-ACP (n-C18:0ACP)  (cytosol)
   Genes: fabK

32. Acyl-[acyl-carrier-protein] synthetase (n-C14:0), EC 6.2.1.20
   Acyl carrier protein + ATP + Tetradecanoate (n-C14:0) -> AMP + Myristoyl-ACP (n-C14:0ACP) + Diphosphate  (cytosol)

33. Acyl-[acyl-carrier-protein] synthetase  (n-C16:0), EC 6.2.1.20
   Acyl carrier protein + ATP + Hexadecanoate (n-C16:0) -> AMP + Palmitoyl-ACP (n-C16:0ACP) + Diphosphate  (cytosol)

34. Acyl-[acyl-carrier-protein] synthetase  (n-C16:1)
   Acyl carrier protein + ATP + Hexadecenoate (n-C16:1) -> AMP + Cis-hexadec-9-enoyl-[acyl-carrier protein] (n-C16:1) + Diphosphate  (cytosol)

35. 3-oxoacyl-[acyl-carrier-protein] synthase (n-C18:1), EC 2.3.1.179
   H+ + Cis-hexadec-9-enoyl-[acyl-carrier protein] (n-C16:1) + Malonyl-[acyl-carrier protein] -> 3-oxo-cis-vacc-11-enoyl-[acyl-carrier protein] + Acyl carrier protein + CO2  (cytosol)
   Genes: WP_089968094.1

36. 3-oxoacyl-[acyl-carrier-protein] reductase (n-C18:1), EC 1.1.1.100
   3-oxo-cis-vacc-11-enoyl-[acyl-carrier protein] + H+ + NADPH -> (R)-3-hydroxy-cis-vacc-11-enoyl-[acyl-carrier protein] + NADP+  (cytosol)
   Genes: WP_089968096.1 or fabG

37. 3-hydroxyacyl-[acyl-carrier-protein] dehydratase (n-C18:1), EC 4.2.1.61
   (R)-3-hydroxy-cis-vacc-11-enoyl-[acyl-carrier protein] -> H2O + Trans-3-cis-11-vacceoyl-[acyl-carrier protein]  (cytosol)
   Genes: fabZ

38. Enoyl-[acyl-carrier-protein] reductase (NADH) (n-C18:1), EC 1.3.1.9
   H+ + NADH + Trans-3-cis-11-vacceoyl-[acyl-carrier protein] -> NAD+ + Cis-octadec-11-enoyl-[acyl-carrier protein] (n-C18:1)  (cytosol)
   Genes: fabK

39. Acyl-[acyl-carrier-protein] synthetase  (n-C18:1)
   Acyl carrier protein + ATP + Octadecenoate (n-C18:1) -> AMP + Cis-octadec-11-enoyl-[acyl-carrier protein] (n-C18:1) + Diphosphate  (cytosol)

40. Acyl-[acyl-carrier-protein] synthetase  (n-C18:0), EC 6.2.1.20
   Acyl carrier protein + ATP + Octadecanoate (n-C18:0) -> AMP + Octadecanoyl-ACP (n-C18:0ACP) + Diphosphate  (cytosol)

41. Acyl-[acyl-carrier-protein] synthetase  (n-C12:0), EC 6.2.1.
   Acyl carrier protein + ATP + Dodecanoate (n-C12:0) -> AMP + Dodecanoyl-ACP (n-C12:0ACP) + Diphosphate  (cytosol)

42. Trans-2-decenoyl-ACP isomerase
   Trans-Dec-2-enoyl-[acyl-carrier protein] <-> Cis-dec-3-enoyl-[acyl-carrier protein] (n-C10:1)  (cytosol)

43. 3-oxoacyl-[acyl-carrier-protein] synthase (n-C12:1), EC 2.3.1.41
   Cis-dec-3-enoyl-[acyl-carrier protein] (n-C10:1) + H+ + Malonyl-[acyl-carrier protein] -> 3-oxo-cis-dodec-5-enoyl-[acyl-carrier protein] + Acyl carrier protein + CO2  (cytosol)
   Genes: WP_089968094.1

44. 3-oxoacyl-[acyl-carrier-protein] reductase (n-C12:1), EC 1.1.1.100
   3-oxo-cis-dodec-5-enoyl-[acyl-carrier protein] + H+ + NADPH -> (R)-3-hydroxy-cis-dodec-5-enoyl-[acyl-carrier protein] + NADP+  (cytosol)
   Genes: WP_089968096.1 or fabG

45. 3-hydroxyacyl-[acyl-carrier-protein] dehydratase (n-C12:1), EC 4.2.1.61
   (R)-3-hydroxy-cis-dodec-5-enoyl-[acyl-carrier protein] -> H2O + Trans-3-cis-5-dodecenoyl-[acyl-carrier protein]  (cytosol)
   Genes: fabZ

46. Enoyl-[acyl-carrier-protein] reductase (NADH) (n-C12:1), EC 1.3.1.9
   H+ + NADH + Trans-3-cis-5-dodecenoyl-[acyl-carrier protein] -> Cis-dodec-5-enoyl-[acyl-carrier protein] (n-C12:1) + NAD+  (cytosol)
   Genes: fabK

47. 3-oxoacyl-[acyl-carrier-protein] synthase (n-C14:1), EC 2.3.1.41
   Cis-dodec-5-enoyl-[acyl-carrier protein] (n-C12:1) + H+ + Malonyl-[acyl-carrier protein] -> 3-oxo-cis-myristol-7-eoyl-[acyl-carrier protein] + Acyl carrier protein + CO2  (cytosol)
   Genes: WP_089968094.1

48. 3-oxoacyl-[acyl-carrier-protein] reductase (n-C14:1), EC 1.1.1.100
   3-oxo-cis-myristol-7-eoyl-[acyl-carrier protein] + H+ + NADPH -> (R)-3-hydroxy-cis-myristol-7-eoyl-[acyl-carrier protein] + NADP+  (cytosol)
   Genes: WP_089968096.1 or fabG

49. 3-hydroxyacyl-[acyl-carrier-protein] dehydratase (n-C14:1), EC 4.2.1.61
   (R)-3-hydroxy-cis-myristol-7-eoyl-[acyl-carrier protein] -> H2O + Trans-3-cis-7-myristoleoyl-[acyl-carrier protein]  (cytosol)
   Genes: fabZ

50. Enoyl-[acyl-carrier-protein] reductase (NADH) (n-C14:1), EC 1.3.1.9
   H+ + NADH + Trans-3-cis-7-myristoleoyl-[acyl-carrier protein] -> NAD+ + Cis-tetradec-7-enoyl-[acyl-carrier protein] (n-C14:1)  (cytosol)
   Genes: fabK

51. 3-oxoacyl-[acyl-carrier-protein] synthase (n-C16:1), EC 2.3.1.41
   H+ + Malonyl-[acyl-carrier protein] + Cis-tetradec-7-enoyl-[acyl-carrier protein] (n-C14:1) -> 3-oxo-cis-palm-9-eoyl-[acyl-carrier protein] + Acyl carrier protein + CO2  (cytosol)
   Genes: WP_089968094.1

52. 3-oxoacyl-[acyl-carrier-protein] reductase (n-C16:1), EC 1.1.1.100
   3-oxo-cis-palm-9-eoyl-[acyl-carrier protein] + H+ + NADPH -> (R)-3-hydroxy-cis-palm-9-eoyl-[acyl-carrier protein] + NADP+  (cytosol)
   Genes: WP_089968096.1 or fabG

53. 3-hydroxyacyl-[acyl-carrier-protein] dehydratase (n-C16:1), EC 4.2.1.61
   (R)-3-hydroxy-cis-palm-9-eoyl-[acyl-carrier protein] -> H2O + Trans-3-cis-9-palmitoleoyl-[acyl-carrier protein]  (cytosol)
   Genes: fabZ

54. Enoyl-[acyl-carrier-protein] reductase (NADH) (n-C16:1), EC 1.3.1.9
   H+ + NADH + Trans-3-cis-9-palmitoleoyl-[acyl-carrier protein] -> Cis-hexadec-9-enoyl-[acyl-carrier protein] (n-C16:1) + NAD+  (cytosol)
   Genes: fabK

55. D-alanine-D-alanine ligase (reversible), EC 6.3.2.4
   2 D-Alanine + ATP <-> ADP + D-Alanyl-D-alanine + H+ + Phosphate  (cytosol)
   Genes: WP_089971982.1

56. UDP-N-acetylmuramoyl-L-alanyl-D-glutamyl-meso-2,6-diaminopimeloyl-D-alanyl-D-alanine synthetase, EC 6.3.2.10
   D-Alanyl-D-alanine + ATP + UDP-N-acetylmuramoyl-L-alanyl-D-gamma-glutamyl-meso-2,6-diaminopimelate -> ADP + H+ + Phosphate + UDP-N-acetylmuramoyl-L-alanyl-D-glutamyl-meso-2,6-diaminopimeloyl-D-alanyl-D-alanine  (cytosol)
   Genes: J1C67_RS14360

57. Phospho-N-acetylmuramoyl-pentapeptide-transferase (meso-2,6-diaminopimelate), EC 2.7.8.13
   Undecaprenyl phosphate + UDP-N-acetylmuramoyl-L-alanyl-D-glutamyl-meso-2,6-diaminopimeloyl-D-alanyl-D-alanine -> Undecaprenyl-diphospho-N-acetylmuramoyl-L-alanyl-D-glutamyl-meso-2,6-diaminopimeloyl-D-alanyl-D-alanine + UMP  (cytosol)
   Genes: mraY

58. UDP-N-acetylglucosamine-N-acetylmuramyl-(pentapeptide)pyrophosphoryl-undecaprenol N-acetylglucosamine transferase, EC 2.4.1.227
   UDP-N-acetyl-D-glucosamine + Undecaprenyl-diphospho-N-acetylmuramoyl-L-alanyl-D-glutamyl-meso-2,6-diaminopimeloyl-D-alanyl-D-alanine -> H+ + Undecaprenyl-diphospho-N-acetylmuramoyl-(N-acetylglucosamine)-L-ala-D-glu-meso-2,6-diaminopimeloyl-D-ala-D-ala + UDP  (cytosol)
   Genes: WP_089968292.1 or WP_089971787.1

59. PBP substrate translocator
   Undecaprenyl-diphospho-N-acetylmuramoyl-(N-acetylglucosamine)-L-ala-D-glu-meso-2,6-diaminopimeloyl-D-ala-D-ala [cytosol] <-> Undecaprenyl-diphospho-N-acetylmuramoyl-(N-acetylglucosamine)-L-ala-D-glu-meso-2,6-diaminopimeloyl-D-ala-D-ala [extracellular space]
   Genes: WP_089965634.1

60. Murein polymerizing transglycosylase 2 (three linked units)
   Two linked disacharide pentapeptide murein units (uncrosslinked, middle of chain) + Undecaprenyl-diphospho-N-acetylmuramoyl-(N-acetylglucosamine)-L-ala-D-glu-meso-2,6-diaminopimeloyl-D-ala-D-ala -> H+ + Three linked disacharide pentapeptide murein units (uncrosslinked, middle of chain) + Undecaprenyl diphosphate  (extracellular space)
   Genes: WP_089965479.1

61. Murein crosslinking transpeptidase 1A:(A2pm->D-ala) (periplasm)
   Three linked disacharide pentapeptide murein units (uncrosslinked, middle of chain) -> 2 D-Alanine + Three disacharide linked murein units (pentapeptide crosslinked tetrapeptide (A2pm->D-ala) tetrapeptide corsslinked tetrapeptide (A2pm->D-ala)) (middle of chain)  (extracellular space)
   Genes: WP_089965479.1 or WP_089968510.1

62. Murein D,D-carboxypeptidase (murein5px4px4p) (periplasm), EC 3.4.16.4
   H2O + Three disacharide linked murein units (pentapeptide crosslinked tetrapeptide (A2pm->D-ala) tetrapeptide corsslinked tetrapeptide (A2pm->D-ala)) (middle of chain) -> D-Alanine + Three disacharide linked murein units (tetrapeptide crosslinked tetrapeptide (A2pm->D-ala) & tetrapeptide corsslinked tetrapeptide (A2pm->D-ala)) (middle of chain)  (extracellular space)
   Genes: WP_089965754.1 or WP_089965766.1

63. Undecaprenyl-diphosphatase (periplasm)
   H2O + Undecaprenyl diphosphate -> H+ + Phosphate + Undecaprenyl phosphate  (extracellular space)
   Genes: WP_089965459.1

64. Murein polymerizing transglycosylase
   2 Undecaprenyl-diphospho-N-acetylmuramoyl-(N-acetylglucosamine)-L-ala-D-glu-meso-2,6-diaminopimeloyl-D-ala-D-ala -> 2 H+ + Two linked disacharide pentapeptide murein units (uncrosslinked, middle of chain) + 2 Undecaprenyl diphosphate  (extracellular space)
   Genes: WP_089965479.1

65. Murein crosslinking transpeptidase 1A:(A2pm->D-ala) (periplasm)
   Two linked disacharide pentapeptide murein units (uncrosslinked, middle of chain) -> D-Alanine + Two disacharide linked murein units, pentapeptide crosslinked tetrapeptide (A2pm->D-ala) (middle of chain)  (extracellular space)
   Genes: WP_089965479.1 or WP_089968510.1

66. Murein D,D-carboxypeptidase (murein5px4p) (periplasm), EC 3.4.16.4
   H2O + Two disacharide linked murein units, pentapeptide crosslinked tetrapeptide (A2pm->D-ala) (middle of chain) -> D-Alanine + Two disacharide linked murein units, tetrapeptide corsslinked tetrapeptide (A2pm->D-ala) (middle of chain)  (extracellular space)
   Genes: WP_089965754.1 or WP_089965766.1

67. Murein crosslinking transpeptidase 1B:(A2pm->A2pm) (periplasm)
   Two linked disacharide pentapeptide murein units (uncrosslinked, middle of chain) -> D-Alanyl-D-alanine + Two disacharide linked murein units, pentapeptide corsslinked tripeptide (A2pm->A2pm) (middle of chain)  (extracellular space)
   Genes: WP_089965479.1

68. Murein D,D-carboxypeptidase (murein5p5p) (periplasm), EC 3.4.16.4
   H2O + Two linked disacharide pentapeptide murein units (uncrosslinked, middle of chain) -> D-Alanine + Two linked disacharide pentapeptide and tetrapeptide murein units (uncrosslinked, middle of chain)  (extracellular space)
   Genes: WP_089965754.1 or WP_089965766.1

69. Murein D,D-carboxypeptidase (murein5p4p) (periplasm), EC 3.4.16.4
   H2O + Two linked disacharide pentapeptide and tetrapeptide murein units (uncrosslinked, middle of chain) -> D-Alanine + Two linked disacharide tetrapeptide murein units (uncrosslinked, middle of chain)  (extracellular space)
   Genes: WP_089965754.1 or WP_089965766.1

70. Ethanolamine ammonia-lyase, EC 4.3.1.7
   Ethanolamine -> Acetaldehyde + Ammonium  (cytosol)
   Genes: J1C67_RS01560 and eutC

71. Fatty-acid-CoA thioesterase (hexadecanoate), EC 3.1.2.22
   H2O + Palmitoyl-CoA (n-C16:0CoA) -> CoA + H+ + Hexadecanoate (n-C16:0)  (cytosol)

72. Fatty-acid-CoA thioesterase (hexanoate)
   H2O + Hexanoyl-CoA (n-C6:0CoA) -> CoA + H+ + Hexanoate (n-C6:0)  (cytosol)

73. Fatty-acid-CoA ligase (dodecanoate transport via vectoral Co-A coupling)
   ATP [cytosol] + CoA [cytosol] + Dodecanoate (n-C12:0) [periplasm] + H+ [periplasm] -> AMP [cytosol] + Dodecanoyl-CoA (n-C12:0CoA) [cytosol] + H+ [cytosol] + Diphosphate [cytosol]

74. Fatty-acid-CoA ligase (tetradecenoate transport via vectoral Co-A coupling)
   ATP [cytosol] + CoA [cytosol] + H+ [periplasm] + Tetradecenoate (n-C14:1) [periplasm] -> AMP [cytosol] + H+ [cytosol] + Diphosphate [cytosol] + Tetradecenoyl-CoA (n-C14:1CoA) [cytosol]

75. Fatty-acid-CoA thioesterase (tetradecenoate)
   H2O + Tetradecenoyl-CoA (n-C14:1CoA) -> CoA + H+ + Tetradecenoate (n-C14:1)  (cytosol)

76. Fatty-acid-CoA ligase (hexadecenoate transport via vectoral Co-A coupling)
   ATP [cytosol] + CoA [cytosol] + H+ [periplasm] + Hexadecenoate (n-C16:1) [periplasm] -> AMP [cytosol] + H+ [cytosol] + Hexadecenoyl-CoA (n-C16:1CoA) [cytosol] + Diphosphate [cytosol]

77. Glucosamine-1-phosphate N-acetyltransferase, EC 2.3.1.157
   Acetyl-CoA + D-Glucosamine 1-phosphate -> N-Acetyl-D-glucosamine 1-phosphate + CoA + H+  (cytosol)
   Genes: WP_089970001.1

78. UDP-N-acetylglucosamine diphosphorylase, EC 2.7.7.23
   N-Acetyl-D-glucosamine 1-phosphate + H+ + UTP -> Diphosphate + UDP-N-acetyl-D-glucosamine  (cytosol)
   Genes: WP_089970001.1

79. UDP-N-acetylglucosamine 1-carboxyvinyltransferase, EC 2.5.1.7
   Phosphoenolpyruvate + UDP-N-acetyl-D-glucosamine -> Phosphate + UDP-N-acetyl-3-O-(1-carboxyvinyl)-D-glucosamine  (cytosol)
   Genes: murA or J1C67_RS06365

80. UDP-N-acetylenolpyruvoylglucosamine reductase, EC 1.3.1.98
   H+ + NADPH + UDP-N-acetyl-3-O-(1-carboxyvinyl)-D-glucosamine -> NADP+ + UDP-N-acetylmuramate  (cytosol)
   Genes: WP_089967352.1

81. UDP-N-acetylmuramoyl-L-alanine synthetase, EC 6.3.2.8
   L-Alanine + ATP + UDP-N-acetylmuramate -> ADP + H+ + Phosphate + UDP-N-acetylmuramoyl-L-alanine  (cytosol)
   Genes: WP_089969988.1

82. UDP-N-acetylmuramoyl-L-alanyl-D-glutamate synthetase, EC 6.3.2.9
   ATP + D-Glutamate + UDP-N-acetylmuramoyl-L-alanine -> ADP + H+ + Phosphate + UDP-N-acetylmuramoyl-L-alanyl-D-glutamate  (cytosol)
   Genes: WP_089970082.1

83. UDP-N-acetylmuramoyl-L-alanyl-D-glutamyl-meso-2,6-diaminopimelate synthetase, EC 6.3.2.13
   Meso-2,6-Diaminoheptanedioate + ATP + UDP-N-acetylmuramoyl-L-alanyl-D-glutamate -> ADP + H+ + Phosphate + UDP-N-acetylmuramoyl-L-alanyl-D-gamma-glutamyl-meso-2,6-diaminopimelate  (cytosol)
   Genes: J1C67_RS13070 or WP_089966520.1

84. Alpha-D-glucose cytidylyltransferase, EC 2.7.7.33
   CTP + D-Glucose 1-phosphate + H+ <-> Diphosphate + CDP-glucose  (cytosol)
   Genes: WP_089964674.1

85. CDP glucose 4 6 dehydratase, EC 4.2.1.45
   CDP-glucose -> H2O + CDP-4-dehydro-6-deoxy-D-glucose  (cytosol)

86. CDP 4 dehydro 6 deoxyglucose reductase
   H+ + NADH + CDP-4-dehydro-6-deoxy-D-glucose -> H2O + NAD+ + CDP-4-dehydro-3-6-dideoxy-D-glucose  (cytosol)

87. CDP abequose synthase
   H+ + NADH + CDP-4-dehydro-3-6-dideoxy-D-glucose -> NAD+ + CDP-abequose  (cytosol)

88. Abequosyl transferase
   CDP-abequose + Undecaprenyl diphosphate galactose-rhamnose-mannose -> CDP + H+ + Undecaprenyl diphosphate galactose-rhamnose-mannose-abequose  (cytosol)

89. O-antigen Acetyl-Transferase
   Acetyl-CoA + Undecaprenyl diphosphate galactose-rhamnose-mannose-abequose -> CoA + Undecaprenyl diphosphate galactose-rhamnose-mannose-abequose-acetyl  (cytosol)

90. Glucose-1-phosphate thymidylyltransferase, EC 2.7.7.24
   DTTP + D-Glucose 1-phosphate + H+ -> DTDPglucose + Diphosphate  (cytosol)
   Genes: WP_089964674.1 or WP_089964679.1

91. DTDPglucose 4,6-dehydratase, EC 4.2.1.46
   DTDPglucose -> DTDP-4-dehydro-6-deoxy-D-glucose + H2O  (cytosol)
   Genes: WP_089964665.1 or WP_089964667.1 or WP_089964685.1 or WP_089970515.1 or WP_089970835.1

92. DTDP-4-dehydrorhamnose 3,5-epimerase, EC 5.1.3.13
   DTDP-4-dehydro-6-deoxy-D-glucose -> DTDP-4-dehydro-6-deoxy-L-mannose  (cytosol)
   Genes: WP_089964681.1 or WP_089967360.1

93. DTDP-4-dehydrorhamnose reductase, EC 1.1.1.133
   DTDP-4-dehydro-6-deoxy-L-mannose + H+ + NADPH -> DTDP-L-rhamnose + NADP+  (cytosol)
   Genes: WP_089964683.1

94. Rhamnosyl transferase
   DTDP-L-rhamnose + Undecaprenyl diphosphate galactose -> DTDP + H+ + Undecaprenyl diphosphate galactose-rhamnose  (cytosol)

95. Mannosyl transferase
   GDP-D-mannose + Undecaprenyl diphosphate galactose-rhamnose -> GDP + H+ + Undecaprenyl diphosphate galactose-rhamnose-mannose  (cytosol)

96. UTP-glucose-1-phosphate uridylyltransferase (irreversible), EC 2.7.7.9
   D-Glucose 1-phosphate + H+ + UTP -> Diphosphate + UDPglucose  (cytosol)
   Genes: WP_089970227.1

97. Glutamine-fructose-6-phosphate transaminase, EC 2.6.1.16
   D-Fructose 6-phosphate + L-Glutamine -> D-Glucosamine 6-phosphate + L-Glutamate  (cytosol)
   Genes: WP_089969267.1

98. Phosphoglucosamine mutase, EC 5.4.2.10
   D-Glucosamine 1-phosphate <-> D-Glucosamine 6-phosphate  (cytosol)
   Genes: glmM

99. Glutamate racemase, EC 5.1.1.3
   D-Glutamate <-> L-Glutamate  (cytosol)
   Genes: murI

100. Murein D,D-carboxypeptidase (murein5p3p) (periplasm), EC 3.4.16.4
   H2O + Two linked disacharide pentapeptide and tripeptide murein units (uncrosslinked, middle of chain) -> D-Alanine + Two linked disacharide tetrapeptide and tripeptide murein units (uncrosslinked, middle of chain)  (extracellular space)
   Genes: WP_089965754.1 or WP_089965766.1

101. Undecaprenyl-diphosphatase
   H2O + Undecaprenyl diphosphate -> H+ + Phosphate + Undecaprenyl phosphate  (cytosol)
   Genes: WP_089965459.1 or WP_089967315.1

102. Undecaprenol-phosphate galactosephosphotransferase
   2 H+ + Undecaprenyl phosphate + UDPgalactose -> UMP + Undecaprenyl diphosphate galactose  (cytosol)

103. GDP-mannose phyrophosphatase, EC 3.6.1.21
   GDP-D-mannose + H2O -> GMP + 2 H+ + D-Mannose 1-phosphate  (cytosol)

104. Mannose-1-phosphate guanylyltransferase (GDP), EC 2.7.7.22
   GDP + H+ + D-Mannose 1-phosphate -> GDP-D-mannose + Phosphate  (cytosol)
   Genes: J1C67_RS04190

Genes: fabZ, WP_089968096.1, fabG, WP_089968094.1, WP_089971982.1, fabK, J1C67_RS01560, eutC, WP_089970001.1, WP_089964674.1, WP_089964679.1, WP_089970227.1, WP_089969267.1, murI, J1C67_RS04190, WP_089965479.1, WP_089968510.1, WP_089965754.1, WP_089965766.1, mraY, glmM, WP_089964681.1, WP_089967360.1, WP_089964683.1, WP_089964665.1, WP_089964667.1, WP_089964685.1, WP_089970515.1, WP_089970835.1, J1C67_RS13070, WP_089966520.1, WP_089965634.1, murA, J1C67_RS06365, WP_089968292.1, WP_089971787.1, WP_089970082.1, WP_089969988.1, WP_089967352.1, WP_089965459.1, WP_089967315.1, J1C67_RS14360

Subsystem: Cell Envelope Biosynthesis